A KEGG organism pathway
Organism: Pseudaeromonas aegiceratis (Prokaryotes > Bacteria > other Gammaproteobacteria > Pseudaeromonas)
Derived from the reference map by orthology, which does not show that the pathway is active here.

[Reactions]
  Palmitoyl-CoA => Hexadecanoic acid. Palmitoyl-CoA + H2O <=> CoA + Hexadecanoic acid (R01274, EC 3.1.2.2, 3.1.2.20, 3.1.2.-). Catalysed by acyl-CoA thioesterase I: ABHF91_12200; acyl-CoA thioesterase II: tesB (ABHF91_04960); acyl-CoA thioesterase: yciA (ABHF91_10705).

Name of this pathway: Biosynthesis of unsaturated fatty acids - Pseudaeromonas aegiceratis
KEGG pathway pagi01040
Class: Metabolism > Lipid metabolism
